Organism: Thermincola carboxydiphila JR. Proteins placed by automatic annotation (unreviewed entries).

Sub-pathway: S-adenosyl-L-methionine from L-methionine
Step 1 of 1: methionine adenosyltransferase (EC 2.5.1.6). Genes: metK (TherJR_1806, D5X7T5)
  L-methionine + ATP + H2O = S-adenosyl-L-methionine + phosphate + diphosphate [RHEA:21080]

Pathway: S-adenosyl-L-methionine biosynthesis (amino-acid biosynthesis) in Thermincola carboxydiphila JR.
